Teichoic acid biosynthesis - Streptococcus tangpeifui
KEGG pathway stag00552
Organism: Streptococcus tangpeifui (Prokaryotes > Bacteria > Bacilli > Streptococcus)
Genes are placed on KEGG's reference pathway by orthology. The organism may not use every step.
Only part of this genome's gene assignments is listed here.
Class: Metabolism > Glycan biosynthesis and metabolism

[Reactions]
- D-Alanine + (DAG)1 (Glc)2 (GlcNAc)1 (Gro)2 (*)1 (P)2 => (Ala)1 (DAG)1 (Glc)2 (GlcNAc)1 (Gro)2 (*)1 (P)2. ATP + D-Alanine + G13185 <=> AMP + Diphosphate + G13186 (R12812, EC 6.1.1.13). Catalysed by D-alanine--poly(phosphoribitol) ligase subunit 1: dltA (ACFSN5_01205); membrane protein involved in D-alanine export: dltB (ACFSN5_01210); D-alanine transfer protein: dltD (ACFSN5_01220); D-alanine--poly(phosphoribitol) ligase subunit 2: dltC (ACFSN5_01215).
- D-Alanine + (DAG)1 (Gal)2 (Glc)1 (Gro)2 (*)1 (P)2 => (Ala)1 (DAG)1 (Gal)2 (Glc)1 (Gro)2 (*)1 (P)2. ATP + D-Alanine + G13192 <=> AMP + Diphosphate + G13193 (R12904, EC 6.1.1.13). Catalysed by D-alanine--poly(phosphoribitol) ligase subunit 1: dltA; membrane protein involved in D-alanine export: dltB; D-alanine transfer protein: dltD; D-alanine--poly(phosphoribitol) ligase subunit 2: dltC.
- D-Alanine + alpha-Glycosylated WTA => (Ala)1 (Glc)1 (GlcNAc)1 (Gro)2 (ManNAc)1 (*)1 (P)2 (PP-Und)1. ATP + D-Alanine + alpha-Glycosylated WTA <=> AMP + Diphosphate + G13180 (R12863, EC 6.1.1.13). Catalysed by D-alanine--poly(phosphoribitol) ligase subunit 1: dltA; membrane protein involved in D-alanine export: dltB; D-alanine transfer protein: dltD; D-alanine--poly(phosphoribitol) ligase subunit 2: dltC.
- D-Alanine + beta-Glycosylated WTA => (Ala)1 (Glc)1 (GlcNAc)1 (Gro)1 (ManNAc)1 (Rib-ol)2 (*)1 (P)3 (PP-Und)1. ATP + D-Alanine + beta-Glycosylated WTA <=> AMP + Diphosphate + G13171 (R12867, EC 6.1.1.13). Catalysed by D-alanine--poly(phosphoribitol) ligase subunit 1: dltA; membrane protein involved in D-alanine export: dltB; D-alanine transfer protein: dltD; D-alanine--poly(phosphoribitol) ligase subunit 2: dltC.
- D-Alanine + alpha-O-GlcNAcylated WTA => (Ala)1 (GlcNAc)2 (Gro)2 (ManNAc)1 (Rib-ol)1 (*)1 (P)3 (PP-Und)1. ATP + D-Alanine + alpha-O-GlcNAcylated WTA <=> AMP + Diphosphate + G13175 (R12871, EC 6.1.1.13). Catalysed by D-alanine--poly(phosphoribitol) ligase subunit 1: dltA; membrane protein involved in D-alanine export: dltB; D-alanine transfer protein: dltD; D-alanine--poly(phosphoribitol) ligase subunit 2: dltC.
- D-Alanine + beta-O-GlcNAcylated WTA => (Ala)1 (GlcNAc)2 (Gro)2 (ManNAc)1 (Rib-ol)1 (*)1 (P)3 (PP-Und)1. ATP + D-Alanine + beta-O-GlcNAcylated WTA <=> AMP + Diphosphate + G13177 (R12873, EC 6.1.1.13). Catalysed by D-alanine--poly(phosphoribitol) ligase subunit 1: dltA; membrane protein involved in D-alanine export: dltB; D-alanine transfer protein: dltD; D-alanine--poly(phosphoribitol) ligase subunit 2: dltC.
- D-Alanine + (GlcNAc)2 (Gro)2 (ManNAc)1 (Rib-ol)1 (*)1 (P)3 (PP-Und)1 => (Ala)1 (GlcNAc)2 (Gro)2 (ManNAc)1 (Rib-ol)1 (*)1 (P)3 (PP-Und)1. ATP + D-Alanine + G13178 <=> AMP + Diphosphate + G13179 (R12875, EC 6.1.1.13). Catalysed by D-alanine--poly(phosphoribitol) ligase subunit 1: dltA; membrane protein involved in D-alanine export: dltB; D-alanine transfer protein: dltD; D-alanine--poly(phosphoribitol) ligase subunit 2: dltC.
- Phosphatidylglycerol + Glc2-DAG => GroP-Glc2DAG. Phosphatidylglycerol + Glc2-DAG <=> 1,2-Diacyl-sn-glycerol + GroP-Glc2DAG (R12900, EC 2.7.8.20). Catalysed by lipoteichoic acid synthase: ACFSN5_06065.
- Phosphatidylglycerol + GroP-Glc2DAG => Polyglycerolphosphate lipoteichoic acid. n Phosphatidylglycerol + GroP-Glc2DAG <=> n 1,2-Diacyl-sn-glycerol + Polyglycerolphosphate lipoteichoic acid (R12901). Catalysed by lipoteichoic acid synthase: ACFSN5_06065.
- Phosphatidylglycerol + GroP-Gal-Glc-DAG => Polyglycerolphosphate lipoteichoic acid. n Phosphatidylglycerol + GroP-Gal-Glc-DAG <=> n 1,2-Diacyl-sn-glycerol + Polyglycerolphosphate lipoteichoic acid (R12813). Catalysed by lipoteichoic acid synthase: ACFSN5_06065.
